L-arginine biosynthesis in Streptomyces spectabilis

Class: Amino-acid biosynthesis. Proteins placed by automatic annotation (unreviewed entries).

Sub-pathway: N(2)-acetyl-L-ornithine from L-glutamate
Step 1 of 4: amino-acid N-acetyltransferase (EC 2.3.1.1); glutamate N-acetyltransferase (EC 2.3.1.35). Genes: argJ (FHS40_007056, A0A5P2WZ76), argJ (FHS40_004976, A0A5P2X390), argJ (FHS40_006077, A0A5P2XFC0)
  L-glutamate + acetyl-CoA = N-acetyl-L-glutamate + CoA + H(+) [RHEA:24292]
  N(2)-acetyl-L-ornithine + L-glutamate = N-acetyl-L-glutamate + L-ornithine [RHEA:15349]
Step 2 of 4: acetylglutamate kinase (EC 2.7.2.8). Genes: argB (FHS40_004975, A0A5P2X779), argB (FHS40_006076, A0A5P2XIM3), argB (FHS40_001264, A0A7W8API2)
  N-acetyl-L-glutamate + ATP = N-acetyl-L-glutamyl 5-phosphate + ADP [RHEA:14629]
Step 3 of 4: N-acetyl-gamma-glutamyl-phosphate reductase (EC 1.2.1.38). Genes: argC (FHS40_004977, A0A5P2X8Y2)
  N-acetyl-L-glutamate 5-semialdehyde + phosphate + NADP(+) = N-acetyl-L-glutamyl 5-phosphate + NADPH + H(+) [RHEA:21588]
Step 4 of 4: acetylornithine transaminase (EC 2.6.1.11). Genes: argD (FHS40_004974, A0A5P2X6G4), argD (FHS40_006075, A0A5P2XJH9)
  N(2)-acetyl-L-ornithine + 2-oxoglutarate = N-acetyl-L-glutamate 5-semialdehyde + L-glutamate [RHEA:18049]

Sub-pathway: carbamoyl phosphate from bicarbonate
Step 1 of 1: carbamoyl-phosphate synthase (glutamine-hydrolyzing) (EC 6.3.5.5). Genes: carA (FHS40_004887, A0A5P2X686)
  hydrogencarbonate + L-glutamine + 2 ATP + H2O = carbamoyl phosphate + L-glutamate + 2 ADP + phosphate + 2 H(+) [RHEA:18633]
  L-glutamine + H2O = L-glutamate + NH4(+) [RHEA:15889]
Step 1 of 1: carbamoyl-phosphate synthase (glutamine-hydrolyzing) (EC 6.3.5.5); carbamoyl-phosphate synthase (ammonia) (EC 6.3.4.16). Genes: carB (FHS40_004886, A0A5P2X304)
  hydrogencarbonate + L-glutamine + 2 ATP + H2O = carbamoyl phosphate + L-glutamate + 2 ADP + phosphate + 2 H(+) [RHEA:18633]
  hydrogencarbonate + NH4(+) + 2 ATP = carbamoyl phosphate + 2 ADP + phosphate + 2 H(+) [RHEA:18029]

Sub-pathway: L-arginine from L-ornithine and carbamoyl phosphate
Step 2 of 3: argininosuccinate synthase (EC 6.3.4.5). Genes: argG (FHS40_004971, A0A5P2X8H0)
  L-citrulline + L-aspartate + ATP = 2-(N(omega)-L-arginino)succinate + AMP + diphosphate + H(+) [RHEA:10932]
Step 3 of 3: argininosuccinate lyase (EC 4.3.2.1). Genes: argH (FHS40_004970, A0A5P2X6X0)
  2-(N(omega)-L-arginino)succinate = fumarate + L-arginine [RHEA:24020]

Not placed at a step:
Other members. Genes: argR (FHS40_004973, A0A516R4D5)
